Adenosylcobalamin biosynthesis in Paracoccus aestuarii

Class: Cofactor biosynthesis. Proteins placed by automatic annotation (unreviewed entries).

Sub-pathway: cob(II)yrinate a,c-diamide from precorrin-2 (aerobic route)
Step 9 of 10: hydrogenobyrinic acid a,c-diamide synthase (glutamine-hydrolyzing) (EC 6.3.5.9). Genes: cobB (D3P06_17845, A0A418ZQ27)
  hydrogenobyrinate + 2 L-glutamine + 2 ATP + 2 H2O = hydrogenobyrinate a,c-diamide + 2 L-glutamate + 2 ADP + 2 phosphate + 2 H(+) [RHEA:12544]

Sub-pathway: adenosylcobalamin from cob(II)yrinate a,c-diamide
Step 2 of 7: corrinoid adenosyltransferase (EC 2.5.1.17). Genes: D3P06_12550 (A0A418ZUD3)
  2 cob(II)yrinate a,c diamide + reduced [electron-transfer flavoprotein] + 2 ATP = 2 adenosylcob(III)yrinate a,c-diamide + 2 triphosphate + oxidized [electron-transfer flavoprotein] + 3 H(+) [RHEA:11528]
  2 cob(II)alamin + reduced [electron-transfer flavoprotein] + 2 ATP = 2 adenosylcob(III)alamin + 2 triphosphate + oxidized [electron-transfer flavoprotein] + 3 H(+) [RHEA:28671]
Step 2 of 7: corrinoid adenosyltransferase (EC 2.5.1.17). Genes: cobO (D3P06_01275, A0A419A1X6)
  2 cob(II)alamin + reduced [electron-transfer flavoprotein] + 2 ATP = 2 adenosylcob(III)alamin + 2 triphosphate + oxidized [electron-transfer flavoprotein] + 3 H(+) [RHEA:28671]
  2 cob(II)yrinate a,c diamide + reduced [electron-transfer flavoprotein] + 2 ATP = 2 adenosylcob(III)yrinate a,c-diamide + 2 triphosphate + oxidized [electron-transfer flavoprotein] + 3 H(+) [RHEA:11528]
Step 5 of 7: adenosylcobinamide-phosphate guanylyltransferase (EC 2.7.7.62); adenosylcobinamide kinase (EC 2.7.1.156). Genes: D3P06_04670 (A0A418ZZR3)
  adenosylcob(III)inamide phosphate + GTP + H(+) = adenosylcob(III)inamide-GDP + diphosphate [RHEA:22712]
  adenosylcob(III)inamide + GTP = adenosylcob(III)inamide phosphate + GDP + H(+) [RHEA:15765]
  adenosylcob(III)inamide + ATP = adenosylcob(III)inamide phosphate + ADP + H(+) [RHEA:15769]
Step 7 of 7: adenosylcobinamide-GDP ribazoletransferase (EC 2.7.8.26). Genes: cobS (D3P06_04660, A0A418ZZR0)
  alpha-ribazole 5'-phosphate + adenosylcob(III)inamide-GDP = adenosylcob(III)alamin 5'-phosphate + GMP + H(+) [RHEA:23560]
  alpha-ribazole + adenosylcob(III)inamide-GDP = adenosylcob(III)alamin + GMP + H(+) [RHEA:16049]

Not placed at a step:
Member: threonine-phosphate decarboxylase (EC 4.1.1.81). Genes: D3P06_12245 (A0A418ZTP8)
  O-phospho-L-threonine + H(+) = (R)-1-aminopropan-2-yl phosphate + CO2 [RHEA:11492]
Other members. Genes: cbiT (D3P06_17830, A0A418ZPD6), cobM (D3P06_17840, A0A418ZPG4), cobD (D3P06_08595, A0A418ZWT9), cobQ (D3P06_03855, A0A419A0B0), cobI (D3P06_01245, A0A419A1X8), cobJ (D3P06_01240, A0A419A1Y6), D3P06_01250 (A0A419A227), D3P06_01235 (A0A419A286)
